2-deoxy-D-ribose 1-phosphate degradation in Stieleria bergensis

Class: Carbohydrate degradation. Proteins placed by automatic annotation (unreviewed entries).

Sub-pathway: D-glyceraldehyde 3-phosphate and acetaldehyde from 2-deoxy-alpha-D-ribose 1-phosphate
Step 2 of 2: deoxyribose-phosphate aldolase (EC 4.1.2.4). Genes: deoC1 (SV7mr_28610, A0A517SW97)
  2-deoxy-D-ribose 5-phosphate = D-glyceraldehyde 3-phosphate + acetaldehyde [RHEA:12821]
